Phenylpropanoid biosynthesis in Lysinibacillus fusiformis ZC1
Subsystem of AGORA2 Lysinibacillus fusiformis ZC1, a genome-scale metabolic model of Lysinibacillus fusiformis ZC1, version 2.01. It holds 4 reactions and 2 genes.
Reactions are grouped by the subsystem they have in other AGORA2 strains.

1. Coniferyl aldehyde:NADP oxidoreductase
   Coniferaldehyde + H2O + NADP+ <=> Ferulate + 2 H+ + NADPH  (cytoplasm)
   Genes: WP_004226621.1 or BFZC1_RS05970

2. Coniferyl aldehyde:NAD oxidoreductase
   Coniferaldehyde + H2O + NAD+ <=> Ferulate + 2 H+ + NADH  (cytoplasm)
   Genes: BFZC1_RS05970 or WP_004226621.1

3. sinapoyl aldehyde:NADP oxidoreductase
   H2O + NADP+ + Sinapaldehyde <=> 2 H+ + NADPH + Sinapate  (cytoplasm)
   Genes: BFZC1_RS05970 or WP_004226621.1

4. sinapoyl aldehyde:NAD oxidoreductase
   H2O + NAD+ + Sinapaldehyde <=> 2 H+ + NADH + Sinapate  (cytoplasm)
   Genes: WP_004226621.1 or BFZC1_RS05970

Genes: WP_004226621.1, BFZC1_RS05970